Organism: Fusarium mundagurra. Proteins placed by automatic annotation (unreviewed entries).

Sub-pathway: dUMP from dCTP (dUTP route)
Step 2 of 2: dUTP diphosphatase (EC 3.6.1.23). Genes: FMUND_1847 (A0A8H5Z3Q3)
  dUTP + H2O = dUMP + diphosphate + H(+) [RHEA:10248]

Pathway: dUMP biosynthesis (pyrimidine metabolism) in Fusarium mundagurra.
